Menaquinone biosynthesis in Micromonospora endolithica

Class: Quinol/quinone metabolism. Proteins placed by automatic annotation (unreviewed entries).

Sub-pathway: menaquinol from 1,4-dihydroxy-2-naphthoate
Step 2 of 2: demethylmenaquinone methyltransferase (EC 2.1.1.163). Genes: menG (D7223_10225, A0A3A9ZJR3)
  a 2-demethylmenaquinol + S-adenosyl-L-methionine = a menaquinol + S-adenosyl-L-homocysteine + H(+) [RHEA:42640]

Not placed at a step:
Member: futalosine hydrolase (EC 3.2.2.26). Genes: mqnB (D7223_10885, A0A3A9ZJV6)
  futalosine + H2O = dehypoxanthine futalosine + hypoxanthine [RHEA:25904]
Member: aminodeoxyfutalosine synthase (EC 2.5.1.120). Genes: mqnE (D7223_10105, A0A3A9ZK09)
  3-[(1-carboxyvinyl)-oxy]benzoate + S-adenosyl-L-methionine + H2O = 6-amino-6-deoxyfutalosine + hydrogencarbonate + L-methionine + H(+) [RHEA:33075]
Member: cyclic dehypoxanthinyl futalosine synthase (EC 1.21.98.1). Genes: mqnC (D7223_10210, A0A3A9ZJ64)
  dehypoxanthine futalosine + S-adenosyl-L-methionine = cyclic dehypoxanthinylfutalosinate + 5'-deoxyadenosine + L-methionine + H(+) [RHEA:33083]
Member: 5,8-dihydroxy-2-naphthoate synthase (EC 4.1.99.29). Genes: mqnD (D7223_10875, A0A3A9ZMC8)
  cyclic dehypoxanthinylfutalosinate = 1,4-dihydroxy-6-naphthoate + dihydroxyacetone [RHEA:33087]
Member: chorismate dehydratase (EC 4.2.1.151). Genes: mqnA (D7223_10170, A0A3A9ZJQ1)
  chorismate = 3-[(1-carboxyvinyl)-oxy]benzoate + H2O [RHEA:40051]
